Pentose and glucuronate interconversion in Rariglobus hedericola

Class: Carbohydrate metabolism. Proteins placed by automatic annotation (unreviewed entries).

Member: glucuronate isomerase (EC 5.3.1.12). Genes: uxaC (FPL22_08960, A0A556QRY3)
  aldehydo-D-galacturonate = keto-D-tagaturonate [RHEA:27702]
  D-glucuronate = D-fructuronate [RHEA:13049]
